EMBL GEMs Natronincola peptidivorans DSM 18979: Anaplerotic Reactions
Organism: Natronincola peptidivorans DSM 18979
5 reactions and 5 genes.
The model file names no subsystems; reactions are grouped by the subsystem or pathway that their identifiers have in BiGG, VMH, KEGG or MetaCyc, so a group may be only a fragment of its pathway.

reaction | equation | compartment | EC | gene rule | PMID
ME1: Malic enzyme (NAD) | L-Malate + NAD+ => CO2 + NADH + Pyruvate | cytosol | 1.1.1.39 | WP_090441792.1 | -
ME2: Malic enzyme (NADP) | L-Malate + NADP+ => CO2 + NADPH + Pyruvate | cytosol | 1.1.1.40 | WP_090441792.1 | -
PPA: Inorganic diphosphatase | H2O + Diphosphate => H+ + 2 Phosphate | cytosol | 3.6.1.1 | WP_090438122.1 or WP_090440176.1 or WP_090442349.1 | -
PPA2: Inorganic triphosphatase | H2O + Inorganic triphosphate => H+ + Phosphate + Diphosphate | cytosol | 3.6.1.25 | WP_090438122.1 or WP_090442349.1 | -
PPCK: Phosphoenolpyruvate carboxykinase | ATP + Oxaloacetate => ADP + CO2 + Phosphoenolpyruvate | cytosol | 4.1.1.49 | WP_090446253.1 | -